Organism: Homo sapiens

Predicted complexes listed under this subunit:
[this subunit], SLC6A1, GPRIN1, ISOC1 [hu.MAP3]

Subunit: VTN